Organism: Marmota monax. Proteins placed by automatic annotation (unreviewed entries).

Sub-pathway: 5-phospho-alpha-D-ribose 1-diphosphate from D-ribose 5-phosphate (route I)
Step 1 of 1: ribose-phosphate diphosphokinase (EC 2.7.6.1). Genes: MONAX_5E041315 (A0A5E4B9U2), MONAX_5E024110 (A0A5E4BAA8)
  D-ribose 5-phosphate + ATP = 5-phospho-alpha-D-ribose 1-diphosphate + AMP + H(+) [RHEA:15609]

Pathway: 5-phospho-alpha-D-ribose 1-diphosphate biosynthesis (metabolic intermediate biosynthesis) in Marmota monax.
